# Glycine, serine and threonine metabolism - Aquaspirillum sp. LM1
KEGG pathway aql00260
Organism: Aquaspirillum sp. LM1 (Prokaryotes > Bacteria > Betaproteobacteria > Aquaspirillum)
Genes are placed on KEGG's reference pathway by orthology. The organism may not use every step.
Only part of this genome's gene assignments is listed here.
Class: Metabolism > Amino acid metabolism

[Threonine biosynthesis, aspartate => homoserine => threonine (module M00018, complete in this genome)]
1. L-Aspartate => 4-Phospho-L-aspartate. ATP + L-Aspartate <=> ADP + 4-Phospho-L-aspartate (R00480, EC 2.7.2.4). Catalysed by aspartate kinase: BXU06_02760.
2. 4-Phospho-L-aspartate => L-Aspartate 4-semialdehyde. L-Aspartate 4-semialdehyde + Orthophosphate + NADP+ <=> 4-Phospho-L-aspartate + NADPH + H+ (R02291, EC 1.2.1.11). Catalysed by aspartate-semialdehyde dehydrogenase: BXU06_05230.
3. L-Aspartate 4-semialdehyde <=> L-Homoserine. L-Homoserine + NAD+ <=> L-Aspartate 4-semialdehyde + NADH + H+ (R01773, EC 1.1.1.3). Catalysed by homoserine dehydrogenase: BXU06_08310. Alternatively: L-Homoserine + NADP+ <=> L-Aspartate 4-semialdehyde + NADPH + H+ (R01775, EC 1.1.1.3). Catalysed by homoserine dehydrogenase: BXU06_08310.
4. L-Homoserine => O-Phospho-L-homoserine. ATP + L-Homoserine <=> ADP + O-Phospho-L-homoserine (R01771, EC 2.7.1.39). Catalysed by homoserine kinase type II: BXU06_01305.
5. O-Phospho-L-homoserine => L-Threonine. O-Phospho-L-homoserine + H2O <=> L-Threonine + Orthophosphate (R01466, EC 4.2.3.1). Catalysed by threonine synthase: BXU06_08315.

[Serine biosynthesis, glycerate-3P => serine (module M00020, complete in this genome)]
1. 3-Phospho-D-glycerate <=> 3-Phosphonooxypyruvate. 3-Phospho-D-glycerate + NAD+ <=> 3-Phosphonooxypyruvate + NADH + H+ (R01513, EC 1.1.1.95). Catalysed by D-3-phosphoglycerate dehydrogenase / 2-oxoglutarate reductase: BXU06_03315.
2. 3-Phosphonooxypyruvate <=> O-Phospho-L-serine. O-Phospho-L-serine + 2-Oxoglutarate <=> 3-Phosphonooxypyruvate + L-Glutamate (R04173, EC 2.6.1.52). Catalysed by phosphoserine aminotransferase: BXU06_06570.
3. O-Phospho-L-serine => L-Serine. O-Phospho-L-serine + H2O <=> L-Serine + Orthophosphate (R00582, EC 3.1.3.3). Catalysed by phosphoserine phosphatase: BXU06_01970.

[Glycine cleavage system (module M00621, complete in this genome)]
1. Glycine + Lipoylprotein <=> [Protein]-S8-aminomethyldihydrolipoyllysine + CO2 (R03425, EC 1.4.4.2). Catalysed by glycine cleavage system P protein (glycine dehydrogenase): BXU06_03945.
2. [Protein]-S8-aminomethyldihydrolipoyllysine + Tetrahydrofolate <=> Dihydrolipoylprotein + 5,10-Methylenetetrahydrofolate + Ammonia (R04125, EC 2.1.2.10). Catalysed by glycine cleavage system T protein (aminomethyltransferase): BXU06_03955.
3. Dihydrolipoylprotein => Lipoylprotein. Dihydrolipoylprotein + NAD+ <=> Lipoylprotein + NADH + H+ (R03815, EC 1.8.1.4). Catalysed by dihydrolipoyl dehydrogenase: BXU06_00235, BXU06_03505.
4. From the substrate of step 2: Glycine + Tetrahydrofolate => Ammonia + 5,10-Methylenetetrahydrofolate. Glycine + Tetrahydrofolate + NAD+ <=> 5,10-Methylenetetrahydrofolate + Ammonia + CO2 + NADH + H+ (R01221, EC 1.4.1.27). Catalysed by glycine cleavage system P protein (glycine dehydrogenase): BXU06_03945; dihydrolipoyl dehydrogenase: BXU06_00235, BXU06_03505; glycine cleavage system T protein (aminomethyltransferase): BXU06_03955.

[Betaine degradation, bacteria, betaine => pyruvate (module M00975, partly present)]
1. Betaine => N,N-Dimethylglycine. Reaction R13016.
2. N,N-Dimethylglycine => Sarcosine. Reaction R01564 or R01565 or R13028.
3. Sarcosine => Glycine. Sarcosine + H2O + Oxygen <=> Glycine + Formaldehyde + Hydrogen peroxide (R00610, EC 1.5.3.1). Catalysed by sarcosine oxidase, subunit alpha: BXU06_01855; sarcosine oxidase, subunit beta: BXU06_01845; sarcosine oxidase, subunit delta: BXU06_01850; sarcosine oxidase, subunit gamma: BXU06_01860. Alternatively: Sarcosine + Tetrahydrofolate + Oxygen <=> Glycine + 5,10-Methylenetetrahydrofolate + Hydrogen peroxide (R12967, EC 1.5.3.24). Catalysed by sarcosine oxidase, subunit alpha: BXU06_01855; sarcosine oxidase, subunit beta: BXU06_01845; sarcosine oxidase, subunit delta: BXU06_01850; sarcosine oxidase, subunit gamma: BXU06_01860.
4. Glycine <=> L-Serine. 5,10-Methylenetetrahydrofolate + Glycine + H2O <=> Tetrahydrofolate + L-Serine (R00945, EC 2.1.2.1). Catalysed by glycine hydroxymethyltransferase: glyA (BXU06_09435).
5. L-Serine => Pyruvate. L-Serine <=> Pyruvate + Ammonia (R00220, EC 4.3.1.17, 4.3.1.19). Catalysed by L-serine dehydratase: BXU06_13540; threonine dehydratase: BXU06_08670.

[Further reactions]
  L-Threonine <=> Glycine. L-Threonine <=> Glycine + Acetaldehyde (R00751, EC 4.1.2.48). Catalysed by threonine aldolase: BXU06_02020.
  Glycine <=> L-Allothreonine. L-Allothreonine <=> Glycine + Acetaldehyde (R06171, EC 4.1.2.48). Catalysed by threonine aldolase: BXU06_02020.
  L-Threonine => 2-Oxobutanoate. L-Threonine <=> 2-Oxobutanoate + Ammonia (R00996, EC 4.3.1.19). Catalysed by threonine dehydratase: BXU06_08670.
  L-Serine => Phosphatidylserine. CDP-diacylglycerol + L-Serine <=> CMP + Phosphatidylserine (R01800, EC 2.7.8.8). Catalysed by CDP-diacylglycerol---serine O-phosphatidyltransferase: BXU06_14635.
  L-Serine => L-Tryptophan. L-Serine + Indoleglycerol phosphate <=> L-Tryptophan + D-Glyceraldehyde 3-phosphate + H2O (R02722, EC 4.2.1.20). Catalysed by tryptophan synthase alpha chain: BXU06_05565; tryptophan synthase beta chain: BXU06_05570; tryptophan synthase beta chain: BXU06_08865.
  D-Glycerate <=> Hydroxypyruvate. D-Glycerate + NAD+ <=> Hydroxypyruvate + NADH + H+ (R01388, EC 1.1.1.29). Catalysed by glycerate dehydrogenase: BXU06_12715.
  D-Glycerate => 2-Phospho-D-glycerate. D-Glycerate + ATP <=> 2-Phospho-D-glycerate + ADP (R08572, EC 2.7.1.165). Catalysed by glycerate 2-kinase: BXU06_13775.
  2-Phospho-D-glycerate <=> 3-Phospho-D-glycerate (R01518, EC 5.4.2.11, 5.4.2.12). Catalysed by 2,3-bisphosphoglycerate-independent phosphoglycerate mutase: BXU06_06810; 2,3-bisphosphoglycerate-dependent phosphoglycerate mutase: BXU06_06360.

[Modules complete in this genome]
  Serine biosynthesis, glycerate-3P => serine (M00020)
  Threonine biosynthesis, aspartate => homoserine => threonine (M00018)
  Glycine cleavage system (M00621)
